# Cell wall organisation > cutin and suberin > export > cuticular lipid transfer accessory factor (LTPG)

Organism: Beta vulgaris subsp. vulgaris
Source: MapMan bin assignment (MapMan store resource 534)

Genes assigned to this bin (1):
- bv6_150720_dfaj

Identifier: 21.9.4.4
Parent bin: Cell wall organisation > cutin and suberin > export
